Pathway: Glyoxylate and dicarboxylate metabolism - Uncinocarpus reesii
KEGG pathway ure00630
Organism: Uncinocarpus reesii (Eukaryotes > Fungi > Ascomycetes > Eurotiomycetes)
Projected from a reference pathway through KEGG orthologs, so not all of it need apply to this organism.
Class: Metabolism > Carbohydrate metabolism

Glyoxylate cycle (module M00012, complete in this genome)
1) Acetyl-CoA + Oxaloacetate <=> Citrate. Citrate + CoA <=> Acetyl-CoA + H2O + Oxaloacetate (R00351, EC 2.3.3.1, 2.3.3.5). Catalysed by citrate synthase: UREG_04090, UREG_03582.
2) Citrate <=> cis-Aconitate. Citrate <=> cis-Aconitate + H2O (R01325, EC 4.2.1.3). Catalysed by aconitate hydratase: UREG_05439.
3) cis-Aconitate <=> Isocitrate. Isocitrate <=> cis-Aconitate + H2O (R01900, EC 4.2.1.3). Catalysed by aconitate hydratase: UREG_05439.
4) Isocitrate => Glyoxylate. Isocitrate <=> Succinate + Glyoxylate (R00479, EC 4.1.3.1). Catalysed by isocitrate/methylisocitrate lyase: UREG_03573, UREG_06912.
5) Acetyl-CoA + Glyoxylate <=> (S)-Malate. (S)-Malate + CoA <=> Acetyl-CoA + H2O + Glyoxylate (R00472, EC 2.3.3.9). Catalysed by malate synthase: UREG_03588.
6) (S)-Malate <=> Oxaloacetate. (S)-Malate + NAD+ <=> Oxaloacetate + NADH + H+ (R00342, EC 1.1.1.37). Catalysed by malate dehydrogenase: UREG_03159, UREG_06260.

Photorespiration (module M00532, partly present)
1) D-Ribulose 1,5-bisphosphate => 2-Phosphoglycolate + 3-Phospho-D-glycerate. Reaction R03140. No gene is listed for this step.
2) 2-Phosphoglycolate => Glycolate. 2-Phosphoglycolate + H2O <=> Glycolate + Orthophosphate (R01334, EC 3.1.3.18). Catalysed by phosphoglycolate phosphatase: UREG_03549.
3) Glycolate + Oxygen <=> Glyoxylate + Hydrogen peroxide. Reaction R00475. No gene is listed for this step.
4) Hydrogen peroxide => Oxygen. 2 Hydrogen peroxide <=> Oxygen + 2 H2O (R00009, EC 1.11.1.6). Catalysed by catalase: UREG_01586, UREG_03559, UREG_04833.
5) From the product of step 3: Glyoxylate + L-Glutamate => 2-Oxoglutarate + Glycine. Glycine + 2-Oxoglutarate <=> Glyoxylate + L-Glutamate (R00372, EC 2.6.1.44). Catalysed by alanine-glyoxylate transaminase / serine-glyoxylate transaminase / serine-pyruvate transaminase: UREG_05778.
* Alternative to step 5: Glyoxylate => Glycine. L-Alanine + Glyoxylate <=> Pyruvate + Glycine (R00369, EC 2.6.1.44). Catalysed by alanine-glyoxylate transaminase / serine-glyoxylate transaminase / serine-pyruvate transaminase: UREG_05778.
6) Glycine => L-Serine. 5,10-Methylenetetrahydrofolate + Glycine + H2O <=> Tetrahydrofolate + L-Serine (R00945, EC 2.1.2.1). Catalysed by glycine hydroxymethyltransferase: UREG_00878, UREG_06833.
7) L-Serine + Glyoxylate <=> Hydroxypyruvate + Glycine (R00588, EC 2.6.1.45). Catalysed by alanine-glyoxylate transaminase / serine-glyoxylate transaminase / serine-pyruvate transaminase: UREG_05778.
8) Hydroxypyruvate => D-Glycerate. D-Glycerate + NAD+ <=> Hydroxypyruvate + NADH + H+ (R01388, EC 1.1.1.26). Catalysed by glyoxylate reductase: UREG_05328.
9) D-Glycerate => 3-Phospho-D-glycerate. ATP + D-Glycerate <=> ADP + 3-Phospho-D-glycerate (R01514, EC 2.7.1.31). Catalysed by D-glycerate 3-kinase: UREG_02674.
10) From the product of step 7: Glycine => Ammonia. Glycine + Tetrahydrofolate + NAD+ <=> 5,10-Methylenetetrahydrofolate + Ammonia + CO2 + NADH + H+ (R01221, EC 1.4.1.27). Catalysed by glycine cleavage system P protein (glycine dehydrogenase): UREG_02524; dihydrolipoyl dehydrogenase: UREG_06178; glycine cleavage system T protein (aminomethyltransferase): UREG_05931; glycine cleavage system H protein: UREG_03360.

Further reactions
* Acetyl-CoA => Acetoacetyl-CoA. 2 Acetyl-CoA <=> CoA + Acetoacetyl-CoA (R00238, EC 2.3.1.9). Catalysed by acetyl-CoA C-acetyltransferase: UREG_01473, UREG_02971.
* Oxalate => Formate. Oxalate <=> Formate + CO2 (R00522, EC 4.1.1.2). Catalysed by oxalate decarboxylase: UREG_05548.
* Formate <=> CO2. Formate + NAD+ <=> H+ + CO2 + NADH (R00519, EC 1.17.1.9). Catalysed by formate dehydrogenase: UREG_03107.
* Oxalate => Oxalyl-CoA. ATP + Oxalate + CoA <=> AMP + Diphosphate + Oxalyl-CoA (R01558, EC 6.2.1.8). Catalysed by oxalate---CoA ligase: UREG_05556.
* Glycolate <=> Glyoxylate. Glycolate + NAD+ <=> Glyoxylate + NADH + H+ (R00717, EC 1.1.1.26). Catalysed by glyoxylate reductase: UREG_05328.
* L-Glutamate => L-Glutamine. ATP + L-Glutamate + Ammonia <=> ADP + Orthophosphate + L-Glutamine (R00253, EC 6.3.1.2). Catalysed by glutamine synthetase: UREG_05173, UREG_05961.
* D-Glycerate => 2-Phospho-D-glycerate. D-Glycerate + ATP <=> 2-Phospho-D-glycerate + ADP (R08572, EC 2.7.1.165). Catalysed by glycerate 2-kinase: UREG_00570.
* Acetate => Acetyl-CoA. ATP + Acetate + CoA <=> AMP + Diphosphate + Acetyl-CoA (R00235, EC 6.2.1.1). Catalysed by acetyl-CoA synthetase: UREG_05080.
* 4-Hydroxy-2-oxoglutarate <=> Pyruvate + Glyoxylate (R00470, EC 4.1.3.16). Catalysed by 4-hydroxy-2-oxoglutarate aldolase: UREG_00255, UREG_03604.
* N-Formylderivatives => Formate. Formamide + H2O <=> Formate + Ammonia (R00524, EC 3.5.1.49). Catalysed by formamidase: UREG_06161.

Modules complete in this genome
* Glyoxylate cycle (M00012)
* Glycine cleavage system (M00621)
